Organism: Zeaxanthinibacter enoshimensis. Proteins placed by automatic annotation (unreviewed entries).

Sub-pathway: 1,4-dihydroxy-2-naphthoate from chorismate
Step 2 of 7: 2-succinyl-5-enolpyruvyl-6-hydroxy-3-cyclohexene-1-carboxylic-acid synthase (EC 2.2.1.9). Genes: menD (CLV82_2275, A0A4R6TLI4)
  isochorismate + 2-oxoglutarate + H(+) = 5-enolpyruvoyl-6-hydroxy-2-succinyl-cyclohex-3-ene-1-carboxylate + CO2 [RHEA:25593]
Step 6 of 7: 1,4-dihydroxy-2-naphthoyl-CoA synthase (EC 4.1.3.36). Genes: menB (CLV82_2117, A0A4R6TNR0)
  2-succinylbenzoyl-CoA + H(+) = 1,4-dihydroxy-2-naphthoyl-CoA + H2O [RHEA:26562]

Pathway: 1,4-dihydroxy-2-naphthoate biosynthesis (quinol/quinone metabolism) in Zeaxanthinibacter enoshimensis.
